Organism: Asparagus officinalis
Source: MapMan bin assignment (PLAZA 5.0)

Genes assigned to this bin (2):
- evm.TU.AsparagusV1_02.2244.V1.1
- evm.TU.AsparagusV1_07.1148.V1.1

MapMan bin: Cellular respiration > pyruvate oxidation > mitochondrial pyruvate dehydrogenase complex > dihydrolipoamide dehydrogenase component E3
Identifier: 2.2.1.3
Parent bin: Cellular respiration > pyruvate oxidation > mitochondrial pyruvate dehydrogenase complex
